Clusters of the STRING functional association network
Organism: Pseudomonas koreensis
Each line gives the genes, then the name.

azoR (FMN-dependent NADH-azoreductase); ANH96361.1 (Alpha/beta hydrolase); ANH96579.1 (Glycine/betaine ABC transporter ATP-binding protein); ANH96580.1 (Choline ABC transporter permease); ANH96581.1 (Glycine/betaine ABC transporter substrate-binding protein); ANH96582.1 (Glycine/betaine ABC transporter permease); ANH96707.1 (Hypothetical protein); ANH98095.1 (Racemase); ANH98096.1 (Hypothetical protein); ANI00420.1 (Metallophosphoesterase); ANI00421.1 (Hypothetical protein); ANI00422.1 (Choline dehydrogenase) -> Mixed, incl. Hyperosmotic response, and Asp/Glu/Hydantoin racemase
ANH96579.1 (Glycine/betaine ABC transporter ATP-binding protein); ANH96580.1 (Choline ABC transporter permease); ANH96581.1 (Glycine/betaine ABC transporter substrate-binding protein); ANH96582.1 (Glycine/betaine ABC transporter permease); ANH98095.1 (Racemase); ANH98096.1 (Hypothetical protein) -> Hyperosmotic response, and Asp/Glu/Hydantoin racemase
azoR (FMN-dependent NADH-azoreductase); ANH96361.1 (Alpha/beta hydrolase); ANH96707.1 (Hypothetical protein); ANI00420.1 (Metallophosphoesterase); ANI00421.1 (Hypothetical protein); ANI00422.1 (Choline dehydrogenase) -> Mixed, incl. Triglyceride lipase activity, and Cytochrome-c peroxidase activity
ANH98390.1 (Hypothetical protein); uppP (Undecaprenyl-diphosphatase); ANH98393.1 (Aminotransferase); ANH98394.1 (N-acetylglucosamine-6-sulfatase); ANH98395.1 (Hypothetical protein); ANH98396.1 (Adhesin); ANH98397.1 (Heme utilization protein); ANH98398.1 (Peptidase C39); ANH98399.1 (Hypothetical protein); ANH98400.1 (Hypothetical protein); ANH99826.1 (Sugar ABC transporter ATPase); ANH99827.1 (Permease) -> Mixed, incl. Amyloid fibril formation, and Peptidase C39 family
ANH98395.1 (Hypothetical protein); ANH98396.1 (Adhesin); ANH98397.1 (Heme utilization protein); ANH98398.1 (Peptidase C39); ANH98399.1 (Hypothetical protein); ANH98400.1 (Hypothetical protein) -> Amyloid fibril formation, and Peptidase C39 family
ANH96808.1 (Gamma-aminobutyraldehyde dehydrogenase); ANH96809.1 (Spermidine/putrescine ABC transporter permease); ANH96810.1 (Spermidine/putrescine ABC transporter permease); ANH96811.1 (Polyamine ABC transporter ATP-binding protein); ANH96812.1 (Spermidine/putrescine ABC transporter substrate-binding protein); ANH96813.1 (Gamma-aminobutyraldehyde dehydrogenase); ANH96814.1 (LysR family transcriptional regulator); ANH97409.1 (HAD family hydrolase); ANH97410.1 (Spermidine/putrescine ABC transporter ATP-binding protein); ANH97411.1 (ABC transporter permease); ANH97412.1 (ABC transporter permease); ANH97413.1 (Nucleotide pyrophosphatase); ANH97414.1 (ABC transporter substrate-binding protein); ANH97415.1 (MFS transporter); ANH97832.1 (Aminopeptidase); ANH97833.1 (ABC transporter substrate-binding protein); ANH97834.1 (Helix-turn-helix transcriptional regulator); aguA-2 (Agmatine deiminase); ANI00938.1 (Spermidine/putrescine ABC transporter substrate-binding protein); ANH98155.1 (Hypothetical protein); ANH98156.1 (Xanthine permease XanP); ANI00947.1 (Spermidine/putrescine ABC transporter substrate-binding protein PotF); ANH98158.1 (Agmatinase); ANH98159.1 (ATPase); ANH98160.1 (Damage-inducible protein DinB); ANI00948.1 (GNAT family acetyltransferase); ANH98276.1 (Gamma-glutamyltransferase); ANH98277.1 (Spermidine/putrescine ABC transporter substrate-binding protein PotF); ANH98326.1 (Spermidine/putrescine ABC transporter substrate-binding protein PotF); ANH98574.1 (ABC transporter substrate-binding protein); ANH98575.1 (ABC transporter permease); ANH98576.1 (Polyamine ABC transporter permease); ANH98577.1 (Branched-chain amino acid ABC transporter substrate-binding protein); ANH98594.1 (Spermidine/putrescine ABC transporter substrate-binding protein PotF); potA (Transporter); ANH98745.1 (Putrescine ABC transporter permease PotH); ANH98746.1 (Spermidine/putrescine ABC transporter permease); ANH98747.1 (Spermidine/putrescine ABC transporter substrate-binding protein PotF); ANH99702.1 (ABC transporter ATP-binding protein); ANH99703.1 (ABC transporter permease); ANH99704.1 (ABC transporter permease); ANH99705.1 (Spermidine/putrescine ABC transporter substrate-binding protein); ANI00333.1 (Polyamine ABC transporter permease); ANI00334.1 (Polyamine ABC transporter substrate-binding protein); ANI00335.1 (Spermidine/putrescine ABC transporter substrate-binding protein); potA-2 (Spermidine/putrescine ABC transporter ATP-binding protein); ANI00588.1 (Spermidine/putrescine ABC transporter permease); ANI00589.1 (Putrescine ABC transporter permease PotH); potA-3 (Transporter); ANI00591.1 (ABC transporter substrate-binding protein); ANI00592.1 (Spermidine/putrescine ABC transporter substrate-binding protein PotF); ANI00799.1 (AraC family transcriptional regulator); ANI00800.1 (Acetylpolyamine aminohydrolase); ANI00801.1 (ABC transporter substrate-binding protein); ANI00802.1 (Hypothetical protein); ANI00803.1 (Hypothetical protein) -> Polyamine transport, and Binding-protein-dependent transport system inner membrane component
ANH96808.1 (Gamma-aminobutyraldehyde dehydrogenase); ANH96809.1 (Spermidine/putrescine ABC transporter permease); ANH96810.1 (Spermidine/putrescine ABC transporter permease); ANH96811.1 (Polyamine ABC transporter ATP-binding protein); ANH96812.1 (Spermidine/putrescine ABC transporter substrate-binding protein); ANH96813.1 (Gamma-aminobutyraldehyde dehydrogenase); ANH96814.1 (LysR family transcriptional regulator); ANH97409.1 (HAD family hydrolase); ANH97410.1 (Spermidine/putrescine ABC transporter ATP-binding protein); ANH97411.1 (ABC transporter permease); ANH97412.1 (ABC transporter permease); ANH97413.1 (Nucleotide pyrophosphatase); ANH97414.1 (ABC transporter substrate-binding protein); ANH97415.1 (MFS transporter); ANH97832.1 (Aminopeptidase); ANH97833.1 (ABC transporter substrate-binding protein); ANH97834.1 (Helix-turn-helix transcriptional regulator); aguA-2 (Agmatine deiminase); ANI00938.1 (Spermidine/putrescine ABC transporter substrate-binding protein); ANH98276.1 (Gamma-glutamyltransferase); ANH98277.1 (Spermidine/putrescine ABC transporter substrate-binding protein PotF); ANH98326.1 (Spermidine/putrescine ABC transporter substrate-binding protein PotF); ANH98574.1 (ABC transporter substrate-binding protein); ANH98575.1 (ABC transporter permease); ANH98576.1 (Polyamine ABC transporter permease); ANH98577.1 (Branched-chain amino acid ABC transporter substrate-binding protein); ANH98594.1 (Spermidine/putrescine ABC transporter substrate-binding protein PotF); potA (Transporter); ANH98745.1 (Putrescine ABC transporter permease PotH); ANH98746.1 (Spermidine/putrescine ABC transporter permease); ANH98747.1 (Spermidine/putrescine ABC transporter substrate-binding protein PotF); ANH99702.1 (ABC transporter ATP-binding protein); ANH99703.1 (ABC transporter permease); ANH99704.1 (ABC transporter permease); ANH99705.1 (Spermidine/putrescine ABC transporter substrate-binding protein); ANI00333.1 (Polyamine ABC transporter permease); ANI00334.1 (Polyamine ABC transporter substrate-binding protein); ANI00335.1 (Spermidine/putrescine ABC transporter substrate-binding protein); potA-2 (Spermidine/putrescine ABC transporter ATP-binding protein); ANI00588.1 (Spermidine/putrescine ABC transporter permease); ANI00589.1 (Putrescine ABC transporter permease PotH); potA-3 (Transporter); ANI00591.1 (ABC transporter substrate-binding protein); ANI00592.1 (Spermidine/putrescine ABC transporter substrate-binding protein PotF); ANI00799.1 (AraC family transcriptional regulator); ANI00800.1 (Acetylpolyamine aminohydrolase); ANI00801.1 (ABC transporter substrate-binding protein); ANI00802.1 (Hypothetical protein); ANI00803.1 (Hypothetical protein) -> Mixed, incl. Polyamine transport, and ABC-type polyamine transporter activity
ANH96808.1 (Gamma-aminobutyraldehyde dehydrogenase); ANH96809.1 (Spermidine/putrescine ABC transporter permease); ANH96810.1 (Spermidine/putrescine ABC transporter permease); ANH96811.1 (Polyamine ABC transporter ATP-binding protein); ANH96812.1 (Spermidine/putrescine ABC transporter substrate-binding protein); ANH96813.1 (Gamma-aminobutyraldehyde dehydrogenase); ANH96814.1 (LysR family transcriptional regulator); ANH97409.1 (HAD family hydrolase); ANH97410.1 (Spermidine/putrescine ABC transporter ATP-binding protein); ANH97411.1 (ABC transporter permease); ANH97412.1 (ABC transporter permease); ANH97413.1 (Nucleotide pyrophosphatase); ANH97414.1 (ABC transporter substrate-binding protein); ANH97415.1 (MFS transporter); aguA-2 (Agmatine deiminase); ANI00938.1 (Spermidine/putrescine ABC transporter substrate-binding protein); ANH98276.1 (Gamma-glutamyltransferase); ANH98277.1 (Spermidine/putrescine ABC transporter substrate-binding protein PotF); ANH98326.1 (Spermidine/putrescine ABC transporter substrate-binding protein PotF); ANH98574.1 (ABC transporter substrate-binding protein); ANH98575.1 (ABC transporter permease); ANH98576.1 (Polyamine ABC transporter permease); ANH98577.1 (Branched-chain amino acid ABC transporter substrate-binding protein); ANH98594.1 (Spermidine/putrescine ABC transporter substrate-binding protein PotF); potA (Transporter); ANH98745.1 (Putrescine ABC transporter permease PotH); ANH98746.1 (Spermidine/putrescine ABC transporter permease); ANH98747.1 (Spermidine/putrescine ABC transporter substrate-binding protein PotF); ANH99702.1 (ABC transporter ATP-binding protein); ANH99703.1 (ABC transporter permease); ANH99704.1 (ABC transporter permease); ANH99705.1 (Spermidine/putrescine ABC transporter substrate-binding protein); ANI00333.1 (Polyamine ABC transporter permease); ANI00334.1 (Polyamine ABC transporter substrate-binding protein); ANI00335.1 (Spermidine/putrescine ABC transporter substrate-binding protein); potA-2 (Spermidine/putrescine ABC transporter ATP-binding protein); ANI00588.1 (Spermidine/putrescine ABC transporter permease); ANI00589.1 (Putrescine ABC transporter permease PotH); potA-3 (Transporter); ANI00591.1 (ABC transporter substrate-binding protein); ANI00592.1 (Spermidine/putrescine ABC transporter substrate-binding protein PotF) -> Mixed, incl. Polyamine transport, and ABC-type polyamine transporter activity
ANH96808.1 (Gamma-aminobutyraldehyde dehydrogenase); ANH96809.1 (Spermidine/putrescine ABC transporter permease); ANH96810.1 (Spermidine/putrescine ABC transporter permease); ANH96811.1 (Polyamine ABC transporter ATP-binding protein); ANH96812.1 (Spermidine/putrescine ABC transporter substrate-binding protein); ANH96813.1 (Gamma-aminobutyraldehyde dehydrogenase); ANH96814.1 (LysR family transcriptional regulator); ANH98326.1 (Spermidine/putrescine ABC transporter substrate-binding protein PotF); ANH98574.1 (ABC transporter substrate-binding protein); ANH98575.1 (ABC transporter permease); ANH98576.1 (Polyamine ABC transporter permease); ANH98577.1 (Branched-chain amino acid ABC transporter substrate-binding protein); ANH98594.1 (Spermidine/putrescine ABC transporter substrate-binding protein PotF); potA (Transporter); ANH98745.1 (Putrescine ABC transporter permease PotH); ANH98746.1 (Spermidine/putrescine ABC transporter permease); ANH98747.1 (Spermidine/putrescine ABC transporter substrate-binding protein PotF); ANH99702.1 (ABC transporter ATP-binding protein); ANH99703.1 (ABC transporter permease); ANH99704.1 (ABC transporter permease); ANH99705.1 (Spermidine/putrescine ABC transporter substrate-binding protein); ANI00333.1 (Polyamine ABC transporter permease); ANI00334.1 (Polyamine ABC transporter substrate-binding protein); ANI00335.1 (Spermidine/putrescine ABC transporter substrate-binding protein); potA-2 (Spermidine/putrescine ABC transporter ATP-binding protein); ANI00588.1 (Spermidine/putrescine ABC transporter permease); ANI00589.1 (Putrescine ABC transporter permease PotH); potA-3 (Transporter); ANI00591.1 (ABC transporter substrate-binding protein); ANI00592.1 (Spermidine/putrescine ABC transporter substrate-binding protein PotF) -> Polyamine transport, and ABC-type polyamine transporter activity
ANH98326.1 (Spermidine/putrescine ABC transporter substrate-binding protein PotF); ANH98574.1 (ABC transporter substrate-binding protein); ANH98575.1 (ABC transporter permease); ANH98576.1 (Polyamine ABC transporter permease); ANH98577.1 (Branched-chain amino acid ABC transporter substrate-binding protein); ANH98594.1 (Spermidine/putrescine ABC transporter substrate-binding protein PotF); potA (Transporter); ANH98745.1 (Putrescine ABC transporter permease PotH); ANH98746.1 (Spermidine/putrescine ABC transporter permease); ANH98747.1 (Spermidine/putrescine ABC transporter substrate-binding protein PotF); ANH99702.1 (ABC transporter ATP-binding protein); ANH99703.1 (ABC transporter permease); ANH99704.1 (ABC transporter permease); ANH99705.1 (Spermidine/putrescine ABC transporter substrate-binding protein); ANI00333.1 (Polyamine ABC transporter permease); ANI00334.1 (Polyamine ABC transporter substrate-binding protein); ANI00335.1 (Spermidine/putrescine ABC transporter substrate-binding protein); potA-2 (Spermidine/putrescine ABC transporter ATP-binding protein); ANI00588.1 (Spermidine/putrescine ABC transporter permease); ANI00589.1 (Putrescine ABC transporter permease PotH); potA-3 (Transporter); ANI00591.1 (ABC transporter substrate-binding protein); ANI00592.1 (Spermidine/putrescine ABC transporter substrate-binding protein PotF) -> Polyamine transport, and ABC-type polyamine transporter activity
ANH98574.1 (ABC transporter substrate-binding protein); ANH98575.1 (ABC transporter permease); ANH98576.1 (Polyamine ABC transporter permease); ANH98577.1 (Branched-chain amino acid ABC transporter substrate-binding protein); ANI00333.1 (Polyamine ABC transporter permease); ANI00334.1 (Polyamine ABC transporter substrate-binding protein); ANI00335.1 (Spermidine/putrescine ABC transporter substrate-binding protein); potA-2 (Spermidine/putrescine ABC transporter ATP-binding protein) -> ABC-type polyamine transporter activity, and Bacterial extracellular solute-binding protein
ANH98326.1 (Spermidine/putrescine ABC transporter substrate-binding protein PotF); potA (Transporter); ANH98745.1 (Putrescine ABC transporter permease PotH); ANH98746.1 (Spermidine/putrescine ABC transporter permease); ANH98747.1 (Spermidine/putrescine ABC transporter substrate-binding protein PotF); ANI00588.1 (Spermidine/putrescine ABC transporter permease); ANI00589.1 (Putrescine ABC transporter permease PotH); potA-3 (Transporter); ANI00591.1 (ABC transporter substrate-binding protein); ANI00592.1 (Spermidine/putrescine ABC transporter substrate-binding protein PotF) -> Polyamine transport, and ABC-type polyamine transporter activity
ANH98326.1 (Spermidine/putrescine ABC transporter substrate-binding protein PotF); ANI00588.1 (Spermidine/putrescine ABC transporter permease); ANI00589.1 (Putrescine ABC transporter permease PotH); potA-3 (Transporter); ANI00591.1 (ABC transporter substrate-binding protein) -> Putrescine transport, and Bacterial extracellular solute-binding protein
ANH96809.1 (Spermidine/putrescine ABC transporter permease); ANH96810.1 (Spermidine/putrescine ABC transporter permease); ANH96811.1 (Polyamine ABC transporter ATP-binding protein); ANH96812.1 (Spermidine/putrescine ABC transporter substrate-binding protein); ANH96814.1 (LysR family transcriptional regulator) -> Mixed, incl. LysR, substrate-binding, and Spermidine binding
ANH97410.1 (Spermidine/putrescine ABC transporter ATP-binding protein); ANH97411.1 (ABC transporter permease); ANH97412.1 (ABC transporter permease); ANH97413.1 (Nucleotide pyrophosphatase); ANH97414.1 (ABC transporter substrate-binding protein) -> Type I phosphodiesterase / nucleotide pyrophosphatase, and Quorum sensing
ANI00799.1 (AraC family transcriptional regulator); ANI00800.1 (Acetylpolyamine aminohydrolase); ANI00801.1 (ABC transporter substrate-binding protein); ANI00802.1 (Hypothetical protein); ANI00803.1 (Hypothetical protein) -> Mixed, incl. Histone deacetylase domain, and Arabinose-binding domain of AraC transcription regulator, N-term
ANI00947.1 (Spermidine/putrescine ABC transporter substrate-binding protein PotF); ANH98158.1 (Agmatinase); ANH98159.1 (ATPase); ANH98160.1 (Damage-inducible protein DinB); ANI00948.1 (GNAT family acetyltransferase) -> Mixed, incl. Arginase family, and AFG1-like ATPase
ANH96322.1 (Iron ABC transporter permease); ANH96323.1 (Iron ABC transporter substrate-binding protein); ANH96380.1 (ABC transporter permease); ANH96381.1 (Iron ABC transporter substrate-binding protein); ANH96382.1 (Histidinol phosphatase); ANH96383.1 (TonB-dependent receptor); ANH96384.1 (Peptidase); ANH96385.1 (TonB-dependent copper receptor); ANH96386.1 (Hypothetical protein); ANH96387.1 (Copper resistance protein CopZ); ANH96388.1 (Hypothetical protein); phnX (Phosphonoacetaldehyde hydrolase); phnW (2-aminoethylphosphonate--pyruvate transaminase); ANH98202.1 (Iron transporter); ANH98203.1 (Peroxidase); ANH98204.1 (Multidrug DMT transporter permease); ANH98205.1 (Iron transporter); fbpC (Sugar ABC transporter); ANI00952.1 (Iron ABC transporter permease); ANH98234.1 (Iron ABC transporter substrate-binding protein); ANH99094.1 (Hypothetical protein); ANH99095.1 (Phosphatase); ANH99096.1 (Chromosome partitioning protein ParA); ANH99738.1 (Membrane protein FxsA); ANH99739.1 (Heme iron utilization protein); ANH99763.1 (Iron ABC transporter ATP-binding protein); ANI00025.1 (iron(III) ABC transporter); hmuV (Heme ABC transporter ATP-binding protein); ANI00027.1 (ABC transporter permease); ANI00028.1 (ABC transporter substrate-binding protein); ANI00558.1 (Phosphohydrolase); ANI00559.1 (FAD-dependent oxidoreductase); ANI00560.1 (Putative 2-aminoethylphosphonate ABC transporter substrate-binding pro); ANI00561.1 (Phosphonate ABC transporter permease); ANI00562.1 (Sulfate ABC transporter ATP-binding protein); ANI00617.1 (Iron ABC transporter permease); ANI00618.1 (Iron ABC transporter substrate-binding protein); ANI00654.1 (Cystathionine gamma-synthase) -> Mixed, incl. Iron ion transport, and Organic phosphonate catabolic process
ANH96322.1 (Iron ABC transporter permease); ANH96323.1 (Iron ABC transporter substrate-binding protein); ANH96380.1 (ABC transporter permease); ANH96381.1 (Iron ABC transporter substrate-binding protein); ANH96382.1 (Histidinol phosphatase); ANH96383.1 (TonB-dependent receptor); ANH96384.1 (Peptidase); ANH96385.1 (TonB-dependent copper receptor); ANH96386.1 (Hypothetical protein); ANH96387.1 (Copper resistance protein CopZ); ANH96388.1 (Hypothetical protein); ANH98202.1 (Iron transporter); ANH98203.1 (Peroxidase); ANH98204.1 (Multidrug DMT transporter permease); ANH98205.1 (Iron transporter); fbpC (Sugar ABC transporter); ANI00952.1 (Iron ABC transporter permease); ANH98234.1 (Iron ABC transporter substrate-binding protein); ANH99738.1 (Membrane protein FxsA); ANH99739.1 (Heme iron utilization protein); ANH99763.1 (Iron ABC transporter ATP-binding protein); ANI00025.1 (iron(III) ABC transporter); hmuV (Heme ABC transporter ATP-binding protein); ANI00027.1 (ABC transporter permease); ANI00028.1 (ABC transporter substrate-binding protein); ANI00560.1 (Putative 2-aminoethylphosphonate ABC transporter substrate-binding pro); ANI00561.1 (Phosphonate ABC transporter permease); ANI00562.1 (Sulfate ABC transporter ATP-binding protein); ANI00617.1 (Iron ABC transporter permease); ANI00618.1 (Iron ABC transporter substrate-binding protein); ANI00654.1 (Cystathionine gamma-synthase) -> Mixed, incl. Iron ion transmembrane transporter activity, and Iron ion homeostasis
ANH96322.1 (Iron ABC transporter permease); ANH96323.1 (Iron ABC transporter substrate-binding protein); ANH98202.1 (Iron transporter); ANH98203.1 (Peroxidase); ANH98204.1 (Multidrug DMT transporter permease); ANH98205.1 (Iron transporter); fbpC (Sugar ABC transporter); ANI00952.1 (Iron ABC transporter permease); ANH98234.1 (Iron ABC transporter substrate-binding protein); ANH99763.1 (Iron ABC transporter ATP-binding protein); ANI00560.1 (Putative 2-aminoethylphosphonate ABC transporter substrate-binding pro); ANI00561.1 (Phosphonate ABC transporter permease); ANI00562.1 (Sulfate ABC transporter ATP-binding protein); ANI00617.1 (Iron ABC transporter permease); ANI00618.1 (Iron ABC transporter substrate-binding protein); ANI00654.1 (Cystathionine gamma-synthase) -> Mixed, incl. Iron ion transmembrane transporter activity, and Bacterial extracellular solute-binding protein
ANH96322.1 (Iron ABC transporter permease); ANH96323.1 (Iron ABC transporter substrate-binding protein); fbpC (Sugar ABC transporter); ANI00952.1 (Iron ABC transporter permease); ANH98234.1 (Iron ABC transporter substrate-binding protein); ANH99763.1 (Iron ABC transporter ATP-binding protein); ANI00560.1 (Putative 2-aminoethylphosphonate ABC transporter substrate-binding pro); ANI00561.1 (Phosphonate ABC transporter permease); ANI00562.1 (Sulfate ABC transporter ATP-binding protein); ANI00617.1 (Iron ABC transporter permease); ANI00618.1 (Iron ABC transporter substrate-binding protein) -> Mixed, incl. Bacterial extracellular solute-binding protein, and ABC-type ferric iron transporter activity
ANH99763.1 (Iron ABC transporter ATP-binding protein); ANI00560.1 (Putative 2-aminoethylphosphonate ABC transporter substrate-binding pro); ANI00561.1 (Phosphonate ABC transporter permease); ANI00562.1 (Sulfate ABC transporter ATP-binding protein); ANI00617.1 (Iron ABC transporter permease); ANI00618.1 (Iron ABC transporter substrate-binding protein) -> Mixed, incl. ABC-type ferric iron transporter activity, and Vitamin transport
ANH98202.1 (Iron transporter); ANH98203.1 (Peroxidase); ANH98204.1 (Multidrug DMT transporter permease); ANH98205.1 (Iron transporter); ANI00654.1 (Cystathionine gamma-synthase) -> Ferrous iron transmembrane transporter activity, and Ferroxidase complex
ANH96380.1 (ABC transporter permease); ANH96381.1 (Iron ABC transporter substrate-binding protein); ANH96382.1 (Histidinol phosphatase); ANH96383.1 (TonB-dependent receptor); ANH96384.1 (Peptidase); ANH96385.1 (TonB-dependent copper receptor); ANH96386.1 (Hypothetical protein); ANH96387.1 (Copper resistance protein CopZ); ANH96388.1 (Hypothetical protein); ANI00025.1 (iron(III) ABC transporter); hmuV (Heme ABC transporter ATP-binding protein); ANI00027.1 (ABC transporter permease); ANI00028.1 (ABC transporter substrate-binding protein) -> Mixed, incl. Siderophore-dependent iron import into cell, and Periplasmic binding protein
ANH96380.1 (ABC transporter permease); ANH96381.1 (Iron ABC transporter substrate-binding protein); ANH96382.1 (Histidinol phosphatase); ANH96383.1 (TonB-dependent receptor); ANI00025.1 (iron(III) ABC transporter); hmuV (Heme ABC transporter ATP-binding protein); ANI00027.1 (ABC transporter permease); ANI00028.1 (ABC transporter substrate-binding protein) -> Mixed, incl. Siderophore-dependent iron import into cell, and Periplasmic binding protein
ANH96384.1 (Peptidase); ANH96385.1 (TonB-dependent copper receptor); ANH96386.1 (Hypothetical protein); ANH96387.1 (Copper resistance protein CopZ); ANH96388.1 (Hypothetical protein) -> Protein of unknown function (DUF2946), and Copper chaperone PCu(A)C
phnX (Phosphonoacetaldehyde hydrolase); phnW (2-aminoethylphosphonate--pyruvate transaminase); ANH99094.1 (Hypothetical protein); ANH99095.1 (Phosphatase); ANH99096.1 (Chromosome partitioning protein ParA); ANI00558.1 (Phosphohydrolase); ANI00559.1 (FAD-dependent oxidoreductase) -> Mixed, incl. Organic phosphonate catabolic process, and MlaA lipoprotein
ANH96081.1 (Thioesterase); ANH96082.1 (Fis family transcriptional regulator); ANH96083.1 (ATPase); ANH96088.1 (Hypothetical protein); aguA (Agmatine deiminase); ANH96090.1 (Hypothetical protein); ANH96411.1 (Hypothetical protein); ANH96412.1 (Hypothetical protein); ANH96414.1 (Hypothetical protein); ANH96415.1 (Hypothetical protein); ANH96416.1 (NUDIX hydrolase); ANH96417.1 (Translation initiation factor Sui1); speA (Arginine decarboxylase); ANH96807.1 (Amino acid permease); ANH98044.1 (Peptidyl-arginine deiminase); ANH98045.1 (N-carbamoylputrescine amidase); ANH98046.1 (ABC transporter substrate-binding protein); ANH98047.1 (Agmatine deiminase) -> Mixed, incl. Agmatine deiminase activity, and Regulation of organic acid transport
